A KEGG organism pathway
Organism: Cavia porcellus (domestic guinea pig) (Eukaryotes > Animals > Mammals > Rodents)
Derived from the reference map by orthology, which does not show that the pathway is active here.

## Genes
  Wnt3a (100726694): protein Wnt-3a [K00312]
  Wnt3 (100734613): proto-oncogene Wnt-3 [K00312]
  Hmox1 (100715748): heme oxygenase 1 isoform X2 [K00510; EC 1.14.14.18]
  Dnmt1 (100717406): LOW QUALITY PROTEIN: DNA (cytosine-5)-methyltransferase 1 [K00558; EC 2.1.1.37]
  Pik3cd (100720622): phosphatidylinositol 4,5-bisphosphate 3-kinase catalytic subunit delta isoform isoform X1 [K00922; EC 2.7.1.153]
  Pik3cb (100727986): phosphatidylinositol 4,5-bisphosphate 3-kinase catalytic subunit beta isoform [K00922; EC 2.7.1.153]
  Pik3ca (100735084): LOW QUALITY PROTEIN: phosphatidylinositol 4,5-bisphosphate 3-kinase catalytic subunit alpha isoform [K00922; EC 2.7.1.153]
  Pten (100723659): phosphatidylinositol 3,4,5-trisphosphate 3-phosphatase and dual-specificity protein phosphatase PTEN [K01110; EC 3.1.3.16, 3.1.3.48, 3.1.3.67]
  Plcg1 (100716986): 1-phosphatidylinositol 4,5-bisphosphate phosphodiesterase gamma-1 [K01116; EC 3.1.4.11]
  Plau (100726129): urokinase-type plasminogen activator [K01348; EC 3.4.21.73]
  Mmp9 (100728510): matrix metalloproteinase-9 [K01403; EC 3.4.24.35]
  Gls2 (100718885): glutaminase liver isoform, mitochondrial [K01425; EC 3.5.1.2]
  Gls (100724146): LOW QUALITY PROTEIN: glutaminase kidney isoform, mitochondrial [K01425; EC 3.5.1.2]
  Apc (100723694): adenomatous polyposis coli protein isoform X2 [K02085]
  Apc2 (100735498): LOW QUALITY PROTEIN: adenomatous polyposis coli protein 2 [K02085]
  Cdk6 (100732773): cyclin-dependent kinase 6 [K02091; EC 2.7.11.22]
  Bcl2 (100733337): LOW QUALITY PROTEIN: apoptosis regulator Bcl-2 [K02161]
  Bcl2l2 (106024973): bcl-2-like protein 2 [K02163]
  Casp3 (100718309): caspase-3 [K02187; EC 3.4.22.56]
  Fzd3 (100716417): LOW QUALITY PROTEIN: frizzled-3 [K02329]
  Mcl1 (100721658): induced myeloid leukemia cell differentiation protein Mcl-1 [K02539]
  Nfkb1 (100730075): nuclear factor NF-kappa-B p105 subunit isoform X1 [K02580]
  Notch1 (100724583): neurogenic locus notch homolog protein 1 [K02599]
  Pik3r1 (100730242): LOW QUALITY PROTEIN: phosphatidylinositol 3-kinase regulatory subunit alpha [K02649]
  Pik3r2 (100734044): phosphatidylinositol 3-kinase regulatory subunit beta [K02649]
  Pik3r3 (100734206): phosphatidylinositol 3-kinase regulatory subunit gamma isoform X1 [K02649]
  Prkca (100713627): protein kinase C alpha type [K02677; EC 2.7.11.13]
  Hras (100735038): GTPase HRas isoform X1 [K02833]
  Sos1 (100721165): LOW QUALITY PROTEIN: son of sevenless homolog 1 [K03099]
  Sos2 (100726398): son of sevenless homolog 2 [K03099]
  Egfr (100725363): epidermal growth factor receptor [K04361; EC 2.7.10.1]
  Pdgfra (100726209): platelet-derived growth factor receptor alpha [K04363; EC 2.7.10.1]
  Grb2 (100715453): growth factor receptor-bound protein 2 [K04364]
  Raf1 (100720110): RAF proto-oncogene serine/threonine-protein kinase isoform X2 [K04366; EC 2.7.11.1]
  Map2k1 (100712888): dual specificity mitogen-activated protein kinase kinase 1 isoform X2 [K04368; EC 2.7.12.2]
  Map2k2 (100728923): dual specificity mitogen-activated protein kinase kinase 2 [K04369; EC 2.7.12.2]
  Mapk1 (100715180): mitogen-activated protein kinase 1 [K04371; EC 2.7.11.24]
  Mapk3 (100725692): mitogen-activated protein kinase 3 [K04371; EC 2.7.11.24]
  Myc (100724557): myc proto-oncogene protein isoform X2 [K04377]
  Stmn1 (100732759): stathmin [K04381]
  Crk (100718486): adapter molecule crk [K04438]
  Crkl (100723968): crk-like protein [K04438]
  Rps6ka5 (100725484): ribosomal protein S6 kinase alpha-5 isoform X1 [K04445; EC 2.7.11.1]
  Tp53 (100379269): cellular tumor antigen p53 [K04451]
  Mapk7 (100728396): LOW QUALITY PROTEIN: mitogen-activated protein kinase 7 [K04464; EC 2.7.11.24]
  Crebbp (100716770): CREB-binding protein [K04498; EC 2.3.1.48]
  100734820: histone acetyltransferase p300 [K04498; EC 2.3.1.48]
  Ccnd1 (100729808): G1/S-specific cyclin-D1 [K04503]
  Rhoa (100733542): transforming protein RhoA [K04513]
  Rock1 (100718968): rho-associated protein kinase 1 [K04514; EC 2.7.11.39]
  Bmpr2 (100736232): bone morphogenetic protein receptor type-2 [K04671; EC 2.7.11.30]
  Stat3 (100717084): signal transducer and activator of transcription 3 isoform X3 [K04692]
  Socs1 (100728652): suppressor of cytokine signaling 1 [K04694]
  Pim1 (100724588): serine/threonine-protein kinase pim-1 [K04702; EC 2.7.11.1]
  Atm (100717983): serine-protein kinase ATM [K04728; EC 2.7.11.1]
  Erbb2 (100727657): receptor tyrosine-protein kinase erbB-2 [K05083; EC 2.7.10.1]
  Erbb3 (100712946): receptor tyrosine-protein kinase erbB-3 [K05084; EC 2.7.10.1]
  Pdgfrb (100726506): platelet-derived growth factor receptor beta isoform X2 [K05089; EC 2.7.10.1]
  Fgfr3 (100732948): fibroblast growth factor receptor 3 isoform X9 [K05094; EC 2.7.10.1]
  Met (100718790): hepatocyte growth factor receptor [K05099; EC 2.7.10.1]
  Vegfa (100713483): vascular endothelial growth factor A isoform X2 [K05448]
  Efna4 (100713685): ephrin-A4 [K05462]
  Efna3 (100714142): ephrin-A3 isoform X1 [K05462]
  Efna1 (100732408): ephrin-A1 [K05462]
  Efna2 (100734666): ephrin-A2 [K05462]
  Efna5 (100735338): ephrin-A5 isoform X1 [K05462]
  100732684: multidrug resistance protein 1-like [K05658; EC 7.6.2.2]
  Abcb1 (100733532): multidrug resistance protein 1 [K05658; EC 7.6.2.2]
  Abcc1 (100734674): multidrug resistance-associated protein 1 [K05665; EC 7.6.2.3]
  Pak4 (100736193): serine/threonine-protein kinase PAK 4 isoform X1 [K05734; EC 2.7.11.1]
  Rdx (100719090): radixin [K05762]
  Plcg2 (100726796): 1-phosphatidylinositol 4,5-bisphosphate phosphodiesterase gamma-2 isoform X2 [K05859; EC 3.1.4.11]
  Cdc25b (100716851): LOW QUALITY PROTEIN: M-phase inducer phosphatase 2 [K05866; EC 3.1.3.48]
  Hdac2 (100715675): histone deacetylase 2 [K06067; EC 3.5.1.98]
  Hdac1 (100728529): histone deacetylase 1 [K06067; EC 3.5.1.98]
  Tnr (100713399): tenascin-R isoform X1 [K06252]
  Tnc (100725345): tenascin isoform X1 [K06252]
  Tnxb (100727512): LOW QUALITY PROTEIN: tenascin-X [K06252]
  Tnn (100729387): tenascin-N isoform X2 [K06252]
  Cd44 (100731707): CD44 antigen isoform X1 [K06256]
  Shc1 (100734561): SHC-transforming protein 1 isoform X2 [K06279]
  Itga5 (100725679): integrin alpha-5 [K06484]
  Itgb3 (100731365): LOW QUALITY PROTEIN: integrin beta-3 [K06493]
  Abl1 (100720976): tyrosine-protein kinase ABL1 isoform X1 [K06619; EC 2.7.10.2]
  E2f3 (100722981): transcription factor E2F3 isoform X1 [K06620]
  100731972: cyclin-dependent kinase inhibitor 2A [K06621]
  Cdkn1b (100729359): cyclin-dependent kinase inhibitor 1B [K06624]
  Cdkn1a (100720449): cyclin-dependent kinase inhibitor 1 [K06625]
  Ccne1 (100727568): G1/S-specific cyclin-E1 [K06626]
  Ccne2 (100734034): G1/S-specific cyclin-E2 [K06626]
  Mdm2 (100724684): E3 ubiquitin-protein ligase Mdm2 isoform X1 [K06643; EC 2.3.2.27]
  Cdc25a (100721008): M-phase inducer phosphatase 1 isoform X1 [K06645; EC 3.1.3.48]
  Mtor (100724938): serine/threonine-protein kinase mTOR [K07203; EC 2.7.11.1]
  Rptor (100729707): regulatory-associated protein of mTOR [K07204]
  Ikbkb (100724538): inhibitor of nuclear factor kappa-B kinase subunit beta isoform X1 [K07209; EC 2.7.11.10]
  100719054: cytochrome P450 1B1 [K07410; EC 1.14.14.1]
  100728021: 1,25-dihydroxyvitamin D(3) 24-hydroxylase, mitochondrial [K07436; EC 1.14.15.16]
  Vim (100170760): vimentin [K07606]
  Kras (100716262): GTPase KRas isoform X3 [K07827]
  Nras (100135584): GTPase NRas [K07828]
  Mmp16 (100713166): LOW QUALITY PROTEIN: matrix metalloproteinase-16 [K07996; EC 3.4.24.-]
  Ezr (100718943): ezrin [K08007]
  Ddit4 (100714502): DNA damage-inducible transcript 4 protein [K08270]
  St14 (100713477): suppressor of tumorigenicity 14 protein [K08670; EC 3.4.21.109]
  Hoxd10 (100720292): homeobox protein Hox-D10 [K09295]
  Zeb1 (100724924): zinc finger E-box-binding homeobox 1 isoform X3 [K09299]
  E2f2 (100714679): LOW QUALITY PROTEIN: transcription factor E2F2 [K09389]
  Rassf1 (100717305): ras association domain-containing protein 1 isoform X1 [K09850]
  Mdm4 (100719525): protein Mdm4 isoform X1 [K10127]
  Serpinb5 (100728827): serpin B5 [K10139]
  Ccng1 (100728438): cyclin-G1 [K10145]
  Tp63 (100732143): tumor protein 63 isoform X1 [K10149]
  Ccnd2 (100730596): G1/S-specific cyclin-D2 [K10151]
  Tpm1 (100717160): tropomyosin 1 [K10373]
  Ube2i (100722207): SUMO-conjugating enzyme UBC9 [K10577]
  Brca1 (100722339): breast cancer type 1 susceptibility protein isoform X2 [K10605; EC 2.3.2.27]
  Hdac4 (100713301): histone deacetylase 4 isoform X3 [K11406; EC 3.5.1.98]
  Hdac5 (100722799): histone deacetylase 5 isoform X6 [K11406; EC 3.5.1.98]
  Sirt1 (100717014): NAD-dependent protein deacetylase sirtuin-1 [K11411; EC 2.3.1.286]
  Ezh2 (100713765): histone-lysine N-methyltransferase EZH2 isoform X1 [K11430; EC 2.1.1.356]
  Bmi1 (100722133): polycomb group RING finger protein 4 [K11459]
  Dicer1 (100723975): endoribonuclease Dicer [K11592; EC 3.1.26.-]
  Ptgs2 (100135607): prostaglandin G/H synthase 2 precursor [K11987; EC 1.14.99.1]
  Trim71 (100721907): E3 ubiquitin-protein ligase TRIM71 [K12035; EC 2.3.2.27]
  100726317: LOW QUALITY PROTEIN: heterogeneous nuclear ribonucleoprotein K-like [K12886]
  Hnrnpk (100729110): heterogeneous nuclear ribonucleoprotein K [K12886]
  Tgfb2 (100720726): transforming growth factor beta-2 isoform X3 [K13376]
  Slc7a1 (100721833): high affinity cationic amino acid transporter 1 [K13863]
  Bak1 (100734553): bcl-2 homologous antagonist/killer isoform X2 [K14021]
  Slc45a3 (100718137): solute carrier family 45 member 3 [K15379]
  Irs1 (100716939): insulin receptor substrate 1 [K16172]
  Bcl2l11 (100725284): bcl-2-like protein 11 isoform X1 [K16341]
  Thbs1 (100727882): LOW QUALITY PROTEIN: thrombospondin-1 [K16857]
  Pdcd4 (100723476): programmed cell death protein 4 [K16865]
  Timp3 (100735789): metalloproteinase inhibitor 3 [K16866]
  Spry2 (100729578): protein sprouty homolog 2 [K17383]
  Pdgfb (100731469): platelet-derived growth factor subunit B isoform X4 [K17386]
  Kif23 (100714156): kinesin-like protein KIF23 isoform X1 [K17387]
  100724921: sororin [K17390]
  Igf2bp1 (100718298): insulin-like growth factor 2 mRNA-binding protein 1 [K17391]
  Dnmt3a (100721625): LOW QUALITY PROTEIN: DNA (cytosine-5)-methyltransferase 3A [K17398; EC 2.1.1.37]
  Zfpm2 (100716965): zinc finger protein ZFPM2 [K17442]
  Shc4 (100717842): SHC-transforming protein 4 [K17449]
  E2f1 (100729531): transcription factor E2F1 [K17454]
  Bmf (100728449): Bcl-2-modifying factor [K17460]
  Reck (100730551): reversion-inducing-cysteine-rich protein with kazal motifs [K17461]
  Prkce (100721814): protein kinase C epsilon type [K18050; EC 2.7.11.13]
  Prkcb (100717697): protein kinase C beta type [K19662; EC 2.7.11.13]
  Prkcg (100733947): protein kinase C gamma type isoform X2 [K19663; EC 2.7.11.13]
  Notch2 (100715372): neurogenic locus notch homolog protein 2 [K20994]
  Notch3 (100716867): neurogenic locus notch homolog protein 3 [K20995]
  Notch4 (100712850): neurogenic locus notch homolog protein 4 isoform X4 [K20996]
  Fscn1 (100733694): fascin [K23551]
  Zeb2 (100727818): zinc finger E-box-binding homeobox 2 isoform X2 [K23560]
  Sox4 (100733500): transcription factor SOX-4 [K23581]
  Foxp1 (100733147): forkhead box protein P1 isoform X1 [K23582]

This pathway is MicroRNAs in cancer - Cavia porcellus (domestic guinea pig).
KEGG pathway cpoc05206
Class: Human Diseases > Cancer: overview
